# Pyrimidine metabolism - Helicobacter winghamensis
KEGG pathway hwi00240
Organism: Helicobacter winghamensis (Prokaryotes > Bacteria > Campylobacterota > Helicobacter)
Genes are placed on KEGG's reference pathway by orthology. The organism may not use every step.
Class: Metabolism > Nucleotide metabolism

[Pyrimidine deoxyribonucleotide biosynthesis, UDP => dTTP (module M00938, complete in this genome)]
1) UDP => dUDP. dUDP + Thioredoxin disulfide + H2O <=> Thioredoxin + UDP (R02018, EC 1.17.4.1). Catalysed by ribonucleoside-diphosphate reductase alpha chain: A0Z60_03800; ribonucleoside-diphosphate reductase beta chain: A0Z60_06450.
2) dUDP <=> dUTP. ATP + dUDP <=> ADP + dUTP (R02331, EC 2.7.4.6). Catalysed by nucleoside-diphosphate kinase: ndk (A0Z60_08270).
3) dUTP => dUMP. dUTP + H2O <=> dUMP + Diphosphate (R02100, EC 3.6.1.23). Catalysed by dUTP diphosphatase: dut (A0Z60_01945).
4) dUMP => dTMP. 5,10-Methylenetetrahydrofolate + dUMP + NADPH + H+ <=> Tetrahydrofolate + dTMP + NADP+ (R06613, EC 2.1.1.148). Catalysed by thymidylate synthase (FAD): A0Z60_00990.
5) dTMP => dTDP. ATP + dTMP <=> ADP + dTDP (R02094, EC 2.7.4.9). Catalysed by dTMP kinase: A0Z60_05740.
6) dTDP <=> dTTP. ATP + dTDP <=> ADP + dTTP (R02093, EC 2.7.4.6). Catalysed by nucleoside-diphosphate kinase: ndk.

[Pyrimidine ribonucleotide biosynthesis, UMP => UDP/UTP,CDP/CTP (module M00052, complete in this genome)]
1) UMP <=> UDP. ATP + UMP <=> ADP + UDP (R00158, EC 2.7.4.22). Catalysed by uridylate kinase: A0Z60_05235.
2) UDP <=> UTP. ATP + UDP <=> ADP + UTP (R00156, EC 2.7.4.6). Catalysed by nucleoside-diphosphate kinase: ndk.
3) UTP => CTP. ATP + UTP + Ammonia <=> ADP + Orthophosphate + CTP (R00571, EC 6.3.4.2). Catalysed by CTP synthase: A0Z60_01810. Alternatively: ATP + UTP + L-Glutamine + H2O <=> ADP + Orthophosphate + CTP + L-Glutamate (R00573, EC 6.3.4.2). Catalysed by CTP synthase: A0Z60_01810.
4) CTP <=> CDP. ATP + CDP <=> ADP + CTP (R00570, EC 2.7.4.6). Catalysed by nucleoside-diphosphate kinase: ndk.

[Deoxyribonucleotide biosynthesis, ADP/GDP/CDP/UDP => dATP/dGTP/dCTP/dUTP (module M00053, complete in this genome)]
1) ADP => dADP. dADP + Thioredoxin disulfide + H2O <=> Thioredoxin + ADP (R02017, EC 1.17.4.1). Catalysed by ribonucleoside-diphosphate reductase alpha chain: A0Z60_03800; ribonucleoside-diphosphate reductase beta chain: A0Z60_06450.
2) dADP => dATP. ATP + dADP <=> ADP + dATP (R01137, EC 2.7.4.6). Catalysed by nucleoside-diphosphate kinase: ndk.
3) New starting compound: GDP => dGDP. dGDP + Thioredoxin disulfide + H2O <=> GDP + Thioredoxin (R02019, EC 1.17.4.1). Catalysed by ribonucleoside-diphosphate reductase alpha chain: A0Z60_03800; ribonucleoside-diphosphate reductase beta chain: A0Z60_06450.
4) dGDP => dGTP. ATP + dGDP <=> ADP + dGTP (R01857, EC 2.7.4.6). Catalysed by nucleoside-diphosphate kinase: ndk.
5) New starting compound: CDP => dCDP. dCDP + Thioredoxin disulfide + H2O <=> Thioredoxin + CDP (R02024, EC 1.17.4.1). Catalysed by ribonucleoside-diphosphate reductase alpha chain: A0Z60_03800; ribonucleoside-diphosphate reductase beta chain: A0Z60_06450.
6) dCDP <=> dCTP. ATP + dCDP <=> ADP + dCTP (R02326, EC 2.7.4.6). Catalysed by nucleoside-diphosphate kinase: ndk.
7) New starting compound: UDP => dUDP. Reaction R02018 (A0Z60_03800, A0Z60_06450), as in step 1 of module M00938.
8) dUDP <=> dUTP. Reaction R02331 (ndk), as in step 2 of module M00938.

[De novo pyrimidine biosynthesis, glutamine (+ PRPP) => UMP (module M00051, partly present)]
1) L-Glutamine => Carbamoyl phosphate. 2 ATP + L-Glutamine + HCO3- + H2O <=> 2 ADP + Orthophosphate + L-Glutamate + Carbamoyl phosphate (R00575, EC 6.3.5.5). Catalysed by carbamoyl-phosphate synthase large subunit: carB (A0Z60_06225); carbamoyl-phosphate synthase small subunit: carA (A0Z60_01325).
2) Carbamoyl phosphate => N-Carbamoyl-L-aspartate. Carbamoyl phosphate + L-Aspartate <=> Orthophosphate + N-Carbamoyl-L-aspartate (R01397, EC 2.1.3.2). Catalysed by aspartate carbamoyltransferase catalytic subunit: A0Z60_02850.
3) N-Carbamoyl-L-aspartate <=> (S)-Dihydroorotate. (S)-Dihydroorotate + H2O <=> N-Carbamoyl-L-aspartate (R01993, EC 3.5.2.3). Catalysed by dihydroorotase: pyrC (A0Z60_05750), A0Z60_05770.
4) (S)-Dihydroorotate <=> Orotate. (S)-Dihydroorotate + Quinone <=> Orotate + Hydroquinone (R01868, EC 1.3.5.2). Catalysed by dihydroorotate dehydrogenase: pyrD (A0Z60_06770).
5) Orotate + 5-Phospho-alpha-D-ribose 1-diphosphate <=> Orotidine 5'-phosphate. Orotidine 5'-phosphate + Diphosphate <=> Orotate + 5-Phospho-alpha-D-ribose 1-diphosphate (R01870, EC 2.4.2.10). Catalysed by orotate phosphoribosyltransferase: A0Z60_08360.
6) Orotidine 5'-phosphate => UMP. Orotidine 5'-phosphate <=> UMP + CO2 (R00965, EC 4.1.1.23). Catalysed by orotidine-5'-phosphate decarboxylase: pyrF (A0Z60_05340).

[Further reactions]
* 3-Ureidopropionate => beta-Alanine. 3-Ureidopropionate + H2O <=> beta-Alanine + CO2 + Ammonia (R00905, EC 3.5.1.6). Catalysed by beta-ureidopropionase: A0Z60_04440.
* (R)-3-Ureidoisobutyrate => (R)-3-Amino-2-methylpropanoate. (R)-3-Ureidoisobutyrate + H2O <=> (R)-3-Amino-2-methylpropanoate + CO2 + Ammonia (R04666, EC 3.5.1.6). Catalysed by beta-ureidopropionase: A0Z60_04440.
* 3-Oxopropanoate => 3-Hydroxypropanoate. 3-Hydroxypropanoate + NADP+ <=> 3-Oxopropanoate + NADPH + H+ (R09289, EC 1.1.1.-). Catalysed by 3-hydroxy acid dehydrogenase / malonic semialdehyde reductase: A0Z60_04850.
* UMP => Uridine. UMP + H2O <=> Uridine + Orthophosphate (R00963, EC 3.1.3.5). Catalysed by 5'/3'-nucleotidase: surE (A0Z60_04715).
* dUMP => dUDP. ATP + dUMP <=> ADP + dUDP (R02098, EC 2.7.4.9). Catalysed by dTMP kinase: A0Z60_05740.
* dUMP => Deoxyuridine. dUMP + H2O <=> Deoxyuridine + Orthophosphate (R02102, EC 3.1.3.5). Catalysed by 5'/3'-nucleotidase: surE.
* dTMP => Thymidine. dTMP + H2O <=> Thymidine + Orthophosphate (R01569, EC 3.1.3.5). Catalysed by 5'/3'-nucleotidase: surE.
* dTTP => dTMP. dTTP + H2O <=> dTMP + Diphosphate (R11323, EC 3.6.1.-). Catalysed by nucleoside triphosphate pyrophosphatase: maf (A0Z60_04575).
* UTP => UMP. UTP + H2O <=> UMP + Diphosphate (R00662, EC 3.6.1.-). Catalysed by nucleoside triphosphate pyrophosphatase: maf.
* CTP => CMP. CTP + H2O <=> CMP + Diphosphate (R00515, EC 3.6.1.-). Catalysed by nucleoside triphosphate pyrophosphatase: maf.
* CMP => Cytidine. CMP + H2O <=> Cytidine + Orthophosphate (R00511, EC 3.1.3.5). Catalysed by 5'/3'-nucleotidase: surE.
* dCMP => Deoxycytidine. dCMP + H2O <=> Deoxycytidine + Orthophosphate (R01664, EC 3.1.3.5). Catalysed by 5'/3'-nucleotidase: surE.
* 2'-Deoxy-5-hydroxymethylcytidine-5'-diphosphate => 2'-Deoxy-5-hydroxymethylcytidine-5'-triphosphate. 2'-Deoxy-5-hydroxymethylcytidine-5'-diphosphate + ATP <=> 2'-Deoxy-5-hydroxymethylcytidine-5'-triphosphate + ADP (R00139, EC 2.7.4.6). Catalysed by nucleoside-diphosphate kinase: ndk.
* dCTP => dUTP. dCTP + H2O <=> dUTP + Ammonia (R02325, EC 3.5.4.13). Catalysed by dCTP deaminase: A0Z60_08450.
* 2',3'-Cyclic UMP => 3'-UMP. 2',3'-Cyclic UMP + H2O <=> 3'-UMP (R03538, EC 3.1.4.16). Catalysed by 2',3'-cyclic-nucleotide 2'-phosphodiesterase: A0Z60_04100.
* 3'-UMP => Uridine. 3'-UMP + H2O <=> Uridine + Orthophosphate (R01877, EC 3.1.3.6). Catalysed by 5'/3'-nucleotidase: surE.
* 2',3'-Cyclic CMP => 3'-CMP. 2',3'-Cyclic CMP + H2O <=> 3'-CMP (R03929, EC 3.1.4.16). Catalysed by 2',3'-cyclic-nucleotide 2'-phosphodiesterase: A0Z60_04100.
* 3'-CMP => Cytidine. 3'-CMP + H2O <=> Cytidine + Orthophosphate (R02370, EC 3.1.3.6). Catalysed by 5'/3'-nucleotidase: surE.

[Modules complete in this genome]
* Pyrimidine ribonucleotide biosynthesis, UMP => UDP/UTP,CDP/CTP (M00052)
* Deoxyribonucleotide biosynthesis, ADP/GDP/CDP/UDP => dATP/dGTP/dCTP/dUTP (M00053)
* Pyrimidine deoxyribonucleotide biosynthesis, UDP => dTTP (M00938)
